One subsystem of Gut microbiome atlas model msp_0599, a genome-scale metabolic model of unclassified Prevotella (metagenomic species pangenome msp_0599): 3 reactions.
The model file names no subsystems; reactions are grouped by the subsystem or pathway that their identifiers have in BiGG, VMH, KEGG or MetaCyc, so a group may be only a fragment of its pathway.

1. Retinol:NAD+ oxidoreductase, EC 1.1.1.105, 1.1.1.1
   NADH + H+ + Retinal -> NAD + Retinol  (cytosol)

2. retinol: NADP+ oxidoreductase, EC 1.1.1.-, 1.1.1.300
   NADPH + H+ + Retinal -> NADP + Retinol  (cytosol)

3. rxn11894, EC 1.1.1.-
   NADP + 9-cis-Retinol <-> NADPH + H+ + 9-cis-Retinal  (cytosol)

Subsystem: Retinol metabolism